A KEGG organism pathway
Organism: Nothobranchius furzeri (turquoise killifish) (Eukaryotes > Animals > Fishes > other Teleostei)
Projected from a reference pathway through KEGG orthologs, so not all of it need apply to this organism.

## Reactions
  OPC8-CoA => trans-2-Enoyl-OPC8-CoA. OPC8-CoA + FAD <=> trans-2-Enoyl-OPC8-CoA + FADH2 (R07888, EC 1.3.3.6). Catalysed by acyl-CoA oxidase: acox1 (107382251), acox3 (107384495).
  3-Oxo-OPC8-CoA => OPC6-CoA. OPC6-CoA + Acetyl-CoA <=> CoA + 3-Oxo-OPC8-CoA (R07891, EC 2.3.1.16). Catalysed by acetyl-CoA acyltransferase 1: acaa1 (107394222).
  OPC6-CoA => trans-2-Enoyl-OPC6-CoA. OPC6-CoA + FAD <=> trans-2-Enoyl-OPC6-CoA + FADH2 (R07892, EC 1.3.3.6). Catalysed by acyl-CoA oxidase: acox1, acox3.
  3-Oxo-OPC6-CoA => OPC4-CoA. OPC4-CoA + Acetyl-CoA <=> CoA + 3-Oxo-OPC6-CoA (R07895, EC 2.3.1.16). Catalysed by acetyl-CoA acyltransferase 1: acaa1.
  OPC4-CoA => trans-2-Enoyl-OPC4-CoA. OPC4-CoA + FAD <=> trans-2-Enoyl-OPC4-CoA + FADH2 (R07896, EC 1.3.3.6). Catalysed by acyl-CoA oxidase: acox1, acox3.
  3-Oxo-OPC4-CoA => (+)-7-Isojasmonic acid CoA. (+)-7-Isojasmonic acid CoA + Acetyl-CoA <=> CoA + 3-Oxo-OPC4-CoA (R07899, EC 2.3.1.16). Catalysed by acetyl-CoA acyltransferase 1: acaa1.
  (9Z,12Z,15Z)-Octadecatrienoic acid => Stearidonic acid. (9Z,12Z,15Z)-Octadecatrienoic acid + Reduced acceptor + Oxygen <=> Stearidonic acid + Acceptor + 2 H2O (R07861, EC 1.14.19.-). Catalysed by acyl-CoA 6-desaturase (Delta-6 desaturase): 107388683, 107388684, 107388685, 107388686.
  Phosphatidylcholine => (9Z,12Z,15Z)-Octadecatrienoic acid. Phosphatidylcholine + H2O <=> 1-Acyl-sn-glycero-3-phosphocholine + (9Z,12Z,15Z)-Octadecatrienoic acid (R07859, EC 3.1.1.4). Catalysed by secretory phospholipase A2: pla2g12b (107375763), pla2g10 (107378410), proca1 (107379992), pla2g12a (107389104), pla2g1b (107393581), 107393706, pla2g3 (107396105), 107396433, 107396450, 107397045; phospholipase B1, membrane-associated: 107377838, plb1 (107392160); cytosolic phospholipase A2: pla2g4c (107391550), pla2g4a (107392886); calcium-independent phospholipase A2: pla2g6 (107375180); HRAS-like suppressor 3: rarres3l (107377419).
  Phosphatidylcholine => (9Z,12Z,15Z)-Octadecatrienoic acid. Phosphatidylcholine + H2O <=> 2-Acyl-sn-glycero-3-phosphocholine + (9Z,12Z,15Z)-Octadecatrienoic acid (R07860, EC 3.1.1.32). Catalysed by HRAS-like suppressor 3: rarres3l.

The pathway described above: alpha-Linolenic acid metabolism - Nothobranchius furzeri (turquoise killifish)
KEGG pathway nfu00592
Class: Metabolism > Lipid metabolism
